Phenylalanine metabolism in Luoshenia tenuis
Subsystem of 2763654.3 (emmamglass/ProbioticsAndWomensHealth), a genome-scale metabolic model of Luoshenia tenuis. It holds 11 reactions and 16 genes.
The model file names no subsystems; reactions are grouped by the subsystem or pathway that their identifiers have in BiGG, VMH, KEGG or MetaCyc, so a group may be only a fragment of its pathway.
Identifiers like lagg:B0E33_10030 are KEGG genes, often of other species, which seem to stand in for this genome's matching genes.

1. 2-phenylacetamide amidohydrolase, EC 3.5.1.4
   2-Phenylacetamide + H2O + H+ <=> PACT + NH3  (cytosol)
   Genes: lagg:B0E33_10030

2. Phenylacetate-Coa Ligase, EC 6.2.1.30
   ATP + CoA + PACT => Phenylacetyl-CoA + PPi + AMP + 2 H+  (cytosol)
   Genes: dba:Dbac_1405 or dov:DSCO28_35770 or elm:ELI_4396 or mas:Mahau_2182 or dwd:DSCW_47150 or cmiu:B1H56_02365 or dalk:DSCA_28400

3. Phenylalanine Transaminase, EC 2.6.1.1, 2.6.1.5, 2.6.1.57
   Phenylpyruvate + L-Glutamate <=> L-Phenylalanine + 2-Oxoglutarate  (cytosol)
   Genes: pig:EGT29_19810 or hmo:HM1_1327

4. 3-Hydroxyadipyl-Coa Dehydrogenase, EC 1.1.1.157, 1.1.1.35
   (3S)-3-Hydroxyadipyl-CoA + NAD <=> 3-Oxoadipyl-CoA + NADH + H+  (cytosol)
   Genes: ova:OBV_06000

5. 2,3-Dehydroadipyl-Coa Hydratase, EC 4.2.1.17
   (3S)-3-Hydroxyadipyl-CoA <=> 5-Carboxy-2-pentenoyl-CoA + H2O  (cytosol)
   Genes: dex:HWD60_13890

6. Acetaldehyde Dehydrogenase (Acetylating), EC 1.2.1.10
   NAD + CoA + Acetaldehyde <=> NADH + Acetyl-CoA + H+  (cytosol)
   Genes: ccl:Clocl_0117

7. trans-Cinnamate,NADH:oxygen oxidoreductase (2,3-hydroxylating), EC 1.14.12.19
   (E)-Cinnamate + NADH + O2 + H+ => cis-3-(3-Carboxyethenyl)-3,5-cyclohexadiene-1,2-diol + NAD  (cytosol)
   Genes: meti:DK427_03435

8. 3-phenylpropanoate,NADH:oxygen oxidoreductase (2,3-hydroxylating), EC 1.14.12.19
   Phenylpropanoate + NADH + O2 + H+ => cis-3-(3-carboxyethyl)-3,5-cyclohexadiene-1,2-diol + NAD  (cytosol)
   Genes: meti:DK427_03435

9. Phenylpyruvate Dioxygenase, EC 1.13.11.27
   O2 + Phenylpyruvate => 2-Hydroxyphenylacetate + CO2  (cytosol)
   Genes: sma:SAVERM_1776

10. 2-hydroxy-6-ketononotrienedioate hydrolase, EC 3.7.1.-, 3.7.1.14
   2-Hydroxy-6-ketononatrienedioate + H2O => Oxopent-4-enoate + H+ + Fumarate  (cytosol)
   Genes: nga:Ngar_c35080

11. 2-Hydroxy-6-Oxonona-2,4-Diene-1,9-Dioate Succinylhydrolase, EC 3.7.1.-, 3.7.1.14
   2-Hydroxy-6-oxonona-2,4-diene-1,9-dioate + H2O => Succinate + H+ + Oxopent-4-enoate  (cytosol)
   Genes: nga:Ngar_c35080